Organism: Nitratireductor mangrovi. Proteins placed by automatic annotation (unreviewed entries).

Sub-pathway: AMP from IMP
Step 1 of 2: adenylosuccinate synthase (EC 6.3.4.4). Genes: purA (FQ775_05940, A0A5B8KWL9)
  IMP + L-aspartate + GTP = N(6)-(1,2-dicarboxyethyl)-AMP + GDP + phosphate + 2 H(+) [RHEA:15753]
Step 2 of 2: adenylosuccinate lyase (EC 4.3.2.2). Genes: FQ775_03715 (A0A5B8KVF5)
  N(6)-(1,2-dicarboxyethyl)-AMP = fumarate + AMP [RHEA:16853]
  (2S)-2-[5-amino-1-(5-phospho-beta-D-ribosyl)imidazole-4-carboxamido]succinate = 5-amino-1-(5-phospho-beta-D-ribosyl)imidazole-4-carboxamide + fumarate [RHEA:23920]

Pathway: AMP biosynthesis via de novo pathway (purine metabolism) in Nitratireductor mangrovi.
